Organism: Rattus norvegicus (translated from human by orthology)
Evidence: text mining, prediction, high-throughput screens or automatic expansion of pathway diagrams; not curated as such by hand

Text-mined or predicted regulation:
- Csnk1d (Casein kinase I isoform delta) acts on [this gene product] [NetworKIN; PMID 17570479]
- Csnk2a2 acts on [this gene product] [NetworKIN; PMID 17570479]
- F7FJ32 acts on [this gene product] [NetworKIN; PMID 17570479]
- Prkcb (Protein kinase C beta type) acts on [this gene product] [NetworKIN; PMID 17570479]
- Transcription factors without a cited paper, each regulates transcription of [this gene product]: A0A0G2K7Q3, A0A8I6GBK7, A6JL80, Atf4, Bach2, Cdx2, Grhl2, Ikzf1, Maf, Mbd1, Nfe2l2, Pgr, Runx2, Tead4, Twist1, Zfp1007l1, Zfp273l-ps1, Zfp658 [ReMap, DoRothEA confidence D]; A0A8I5ZMQ8, A6IHU9, Egr1, Ets1, Gata2, Gata3, Hnf4a, Mitf, Tfap2c [PAZAR, DoRothEA confidence D]; A0A8I5ZMT2 [ARACNe-GTEx, ReMap, DoRothEA confidence C]; Esr1 [PAZAR, ReMap, DoRothEA confidence B]; Foxa1 [HOCOMOCO, PAZAR, DoRothEA confidence C]
- Phosphorylation at Tyr1105 by Fyn [REACH, Sparser; PMID 18541700, 23144976]
- Phosphorylation at Ser1134 by Csnk2a2 [KEA; PMID 17570479]
- Phosphorylation at Ser1150 by Prkcb [KEA; PMID 17570479]; F7FJ32 [KEA; PMID 17570479]
- Phosphorylation at Ser1179 by Csnk1d [KEA; PMID 17570479]

Target: Arhgap35
Identifier: P81128
Protein name: Rho GTPase-activating protein 35